One subsystem of Path2Models BMID000000140991, a genome-scale metabolic model of Schistosoma mansoni: 38 reactions and 34 genes.
The model assigns no subsystems; reactions are grouped by the KEGG pathway of their KEGG reaction, so a group may be only a fragment of its pathway. Arrows are two-way because the pipeline did not curate directions.

1. L-Glutamate:ammonia ligase (ADP-forming), EC 6.3.1.2
   H(+) + L-glutamine zwitterion + ADP + phosphate <-> NH4(+) + ATP + L-glutamate  (intracellular)
   Genes: Smp_091460 or Smp_147040 or MetaCyc_SMP_091460_MONOMER

2. L-glutamate:NAD+ oxidoreductase (deaminating), EC 1.4.1.2, 1.4.1.3, 1.4.1.4
   H2O + NAD(+) + L-glutamate <-> H(+) + NADH(2-) + NH4(+) + 2-oxoglutarate  (intracellular)
   Genes: Smp_093820 or Smp_128380_2 or MetaCyc_SMP_093820_MONOMER

3. L-Glutamate:NADP+ oxidoreductase (deaminating), EC 1.4.1.13, 1.4.1.2, 1.4.1.3, 1.4.1.4
   H2O + NADP(+) + L-glutamate <-> H(+) + NH4(+) + 2-oxoglutarate + NADPH  (intracellular)
   Genes: Smp_093820 or Smp_128380_2 or MetaCyc_SMP_093820_MONOMER or MetaCyc_SMP_128370_MONOMER or MetaCyc_SMP_128380_1_MONOMER or MetaCyc_SMP_128380_3_MONOMER or MetaCyc_SMP_128380_2_MONOMER

4. L-Ornithine:2-oxo-acid aminotransferase, EC 2.6.1.13
   L-ornithinium(1+) + 2-oxoglutarate <-> L-glutamic 5-semialdehyde zwitterion + L-glutamate  (intracellular)
   Genes: Smp_000660 or MetaCyc_SMP_000660_MONOMER

5. L-Glutamate 5-semialdehyde:NAD+ oxidoreductase, EC 1.5.1.12
   H2O + L-glutamic 5-semialdehyde zwitterion + NAD(+) <-> 2 H(+) + NADH(2-) + L-glutamate  (intracellular)
   Genes: Smp_065060

6. L-Glutamine amidohydrolase, EC 1.4.1.13, 1.4.7.1, 3.5.1.2, 3.5.1.38, 4.3.3.6, 6.3.5.4, 6.3.5.5
   H2O + L-glutamine zwitterion <-> NH4(+) + L-glutamate  (intracellular)
   Genes: Smp_147040 or Smp_091460 or MetaCyc_SMP_147040_MONOMER

7. (S)-1-pyrroline-5-carboxylate:NAD+ oxidoreductase, EC 1.5.1.-, 1.5.1.12
   2 H2O + (S)-1-pyrroline-5-carboxylate + NAD(+) <-> H(+) + NADH(2-) + L-glutamate  (intracellular)
   Genes: Smp_065060 or MetaCyc_SMP_050390_MONOMER

8. (S)-1-pyrroline-5-carboxylate:NADP+ oxidoreductase, EC 1.5.1.12
   2 H2O + (S)-1-pyrroline-5-carboxylate + NADP(+) <-> H(+) + NADPH + L-glutamate  (intracellular)
   Genes: Smp_065060

9. L-erythro-4-hydroxyglutamate:2-oxoglutarate aminotransferase, EC 2.6.1.1, 2.6.1.23
   2-oxoglutarate + 4-hydroxy-L-glutamate(1-) <-> L-glutamate + D-4-hydroxy-2-oxoglutarate  (intracellular)
   Genes: Smp_049150 or Smp_064380

10. D-Aspartate:2-oxoglutarate aminotransferase, EC 2.6.1.21
   4-hydroxy-L-glutamate(1-) + oxaloacetate <-> D-4-hydroxy-2-oxoglutarate + D-aspartate(1-)  (intracellular)
   Genes: Smp_049150 or Smp_064380

11. ATP:L-glutamate 5-phosphotransferase, EC 2.7.2.11
   ATP + L-glutamate <-> L-gamma-glutamyl phosphate(2-) + ADP  (intracellular)
   Genes: Smp_145020

12. L-glutamate-5-semialdehyde:NADP+ 5-oxidoreductase (phosphorylating), EC 1.2.1.41
   H(+) + L-gamma-glutamyl phosphate(2-) + NADPH <-> L-glutamic 5-semialdehyde zwitterion + NADP(+) + phosphate  (intracellular)
   Genes: Smp_145020

13. R03314
   H(+) + H2O + (S)-1-pyrroline-5-carboxylate <-> L-glutamic 5-semialdehyde zwitterion  (intracellular)

14. L-Proline:NADP+ 5-oxidoreductase, EC 1.5.1.2
   2 H(+) + (S)-1-pyrroline-5-carboxylate + NADPH <-> L-proline + NADP(+)  (intracellular)
   Genes: Smp_049390 or Smp_170690 or MetaCyc_SMP_049390_MONOMER

15. trans-4-Hydroxy-L-proline:NADP+ 5-oxidoreductase, EC 1.5.1.12, 1.5.1.2
   H(+) + H(+) + NADPH + 1-pyrroline-3-hydroxy-5-carboxylate <-> NADP(+) + trans-4-hydroxy-L-proline zwitterion  (intracellular)
   Genes: Smp_049390

16. L-Proline,2-oxoglutarate:oxygen oxidoreductase (4-hydroxylating), EC 1.14.11.-, 1.14.11.2, 1.14.11.29
   CO(2) + succinate(2-) + trans-4-hydroxy-L-proline zwitterion <-> L-proline + 2-oxoglutarate + dioxygen  (intracellular)
   Genes: Smp_068280

17. Putrescine:oxygen oxidoreductase (deaminating), EC 1.4.3.10, 1.4.3.22, 1.4.3.6
   NH4(+) + hydrogen peroxide + 4-ammoniobutanal <-> putrescine + H2O + dioxygen  (intracellular)
   Genes: Smp_017610

18. L-Arginine,NADPH:oxygen oxidoreductase (nitric-oxide-forming), EC 1.14.13.165, 1.14.13.39
   4 H2O + 2 L-citrulline zwitterion + 2 nitric oxide + 3 NADP(+) <-> H(+) + 4 dioxygen + 3 NADPH + 2 L-argininium(1+)  (intracellular)
   Genes: MetaCyc_SMP_090830_MONOMER

19. L-Arginine:glycine amidinotransferase, EC 2.1.4.1
   L-ornithinium(1+) + guanidinoacetic acid zwitterion <-> glycine + L-argininium(1+)  (intracellular)
   Genes: Smp_144220 or MetaCyc_SMP_144220_MONOMER

20. L-Arginine amidinohydrolase, EC 3.5.3.1
   H2O + L-argininium(1+) <-> L-ornithinium(1+) + urea  (intracellular)
   Genes: Smp_059980 or MetaCyc_SMP_059980_MONOMER

21. N2-Acetyl-L-ornithine amidohydrolase, EC 3.5.1.14, 3.5.1.16
   H2O + N(2)-acetyl-L-ornithine zwitterion <-> L-ornithinium(1+) + acetate  (intracellular)
   Genes: Smp_019630

22. L-Arginine:4-aminobutanoate amidinotransferase, EC 2.1.4.1
   L-ornithinium(1+) + 4-guanidinobutanoic acid zwitterion <-> 4-aminobutanoate + L-argininium(1+)  (intracellular)
   Genes: Smp_144220

23. 4-Aminobutyraldehyde:NAD+ oxidoreductase, EC 1.2.1.3
   H2O + 4-ammoniobutanal + NADP(+) <-> 2 H(+) + 4-aminobutanoate + NADPH  (intracellular)
   Genes: Smp_022960 or Smp_050390 or Smp_172730

24. 4-aminobutanal:NAD+ 1-oxidoreductase, EC 1.2.1.-, 1.2.1.19, 1.2.1.3
   H2O + 4-ammoniobutanal + NAD(+) <-> 2 H(+) + NADH(2-) + 4-aminobutanoate  (intracellular)
   Genes: Smp_022960 or Smp_050390 or Smp_172730

25. 4-Guanidinobutanoate amidinohydrolase, EC 3.5.3.7
   urea + 4-aminobutanoate <-> 4-guanidinobutanoic acid zwitterion + H2O  (intracellular)
   Genes: Smp_144220

26. L-Proline:NAD+ 5-oxidoreductase, EC 1.5.1.2, 1.5.99.8
   H(+) + H(+) + NADH(2-) + (S)-1-pyrroline-5-carboxylate <-> L-proline + NAD(+)  (intracellular)
   Genes: Smp_049390 or Smp_170690

27. trans-4-Hydroxy-L-proline:NAD+ 5-oxidoreductase, EC 1.5.1.12, 1.5.1.2
   H(+) + H(+) + NADH(2-) + 1-pyrroline-3-hydroxy-5-carboxylate <-> NAD(+) + trans-4-hydroxy-L-proline zwitterion  (intracellular)
   Genes: Smp_049390

28. trans-4-Hydroxy-L-proline:(acceptor) oxidoreductase, EC 1.5.-.-, 1.5.1.12, 1.5.99.8
   H(+) + FADH2 + 1-pyrroline-3-hydroxy-5-carboxylate <-> trans-4-hydroxy-L-proline zwitterion + FAD  (intracellular)
   Genes: Smp_049390

29. L-1-Pyrroline-3-hydroxy-5-carboxylate:NAD+ oxidoreductase, EC 1.5.1.-, 1.5.1.12
   2 H2O + NAD(+) + 1-pyrroline-3-hydroxy-5-carboxylate <-> H(+) + NADH(2-) + 4-hydroxy-L-glutamate(1-)  (intracellular)
   Genes: Smp_065060

30. L-1-Pyrroline-3-hydroxy-5-carboxylate:NADP+ oxidoreductase, EC 1.5.1.12
   2 H2O + NADP(+) + 1-pyrroline-3-hydroxy-5-carboxylate <-> H(+) + 4-hydroxy-L-glutamate(1-) + NADPH  (intracellular)
   Genes: Smp_065060

31. L-erythro-4-Hydroxyglutamate:NAD+ oxidoreductase, EC 1.5.1.12, 1.5.99.8
   H2O + L-4-hydroxyglutamate semialdehyde + NAD(+) <-> 2 H(+) + NADH(2-) + 4-hydroxy-L-glutamate(1-)  (intracellular)
   Genes: Smp_065060 or Smp_170690

32. N4-Acetylaminobutanal:NAD+ oxidoreductase, EC 1.2.1.3
   2 H(+) + NADH(2-) + 4-acetamidobutanoate <-> 4-acetamidobutanal + H2O + NAD(+)  (intracellular)
   Genes: Smp_022960 or Smp_050390 or Smp_172730

33. L-proline:(acceptor) oxidoreductase, EC 1.5.99.8
   H(+) + AH2 + (S)-1-pyrroline-5-carboxylate <-> L-proline + an oxidized electron acceptor  (intracellular)
   Genes: Smp_170690 or Smp_049390 or MetaCyc_SMP_170690_MONOMER

34. 2-(Nomega-L-arginino)succinate arginine-lyase (fumarate-forming), EC 4.3.2.1
   L-argininium(1+) + fumarate(2-) <-> (N(omega)-L-arginino)succinate(1-)  (intracellular)

35. L-Citrulline:L-aspartate ligase (AMP-forming), EC 6.3.4.5
   H(+) + diphosphate(3-) + AMP + (N(omega)-L-arginino)succinate(1-) <-> L-citrulline zwitterion + ATP + L-aspartate(1-)  (intracellular)

36. Carbamoyl-phosphate:L-ornithine carbamoyltransferase, EC 2.1.3.3
   H(+) + L-citrulline zwitterion + phosphate <-> L-ornithinium(1+) + carbamoyl phosphate(2-)  (intracellular)
   Genes: MetaCyc_SMP_106150_MONOMER

37. N2-Acetyl-L-ornithine:L-glutamate N-acetyltransferase, EC 2.3.1.35
   L-ornithinium(1+) + N-acetyl-L-glutamate(2-) <-> N(2)-acetyl-L-ornithine zwitterion + L-glutamate  (intracellular)
   Genes: Smp_019630

38. S-Adenosyl-L-methionine:guanidinoacetate N-methyltransferase, EC 2.1.1.2
   H(+) + S-adenosyl-L-homocysteine + creatine zwitterion <-> S-adenosyl-L-methionine + guanidinoacetic acid zwitterion  (intracellular)

Genes: Smp_093820, Smp_128380_2, MetaCyc_SMP_093820_MONOMER, MetaCyc_SMP_128370_MONOMER, MetaCyc_SMP_128380_1_MONOMER, MetaCyc_SMP_128380_3_MONOMER, MetaCyc_SMP_128380_2_MONOMER, Smp_091460, Smp_147040, MetaCyc_SMP_091460_MONOMER, MetaCyc_SMP_147040_MONOMER, Smp_065060, MetaCyc_SMP_050390_MONOMER, Smp_144220, MetaCyc_SMP_144220_MONOMER, Smp_059980, MetaCyc_SMP_059980_MONOMER, Smp_019630, Smp_000660, MetaCyc_SMP_000660_MONOMER, Smp_049390, Smp_170690, MetaCyc_SMP_049390_MONOMER, MetaCyc_SMP_170690_MONOMER, Smp_068280, Smp_049150, Smp_064380, Smp_145020, Smp_017610, Smp_022960, Smp_050390, Smp_172730, MetaCyc_SMP_106150_MONOMER, MetaCyc_SMP_090830_MONOMER

Subsystem: Arginine and proline metabolism